# Glycine, serine and threonine metabolism - Dinoroseobacter shibae
KEGG pathway dsh00260
Organism: Dinoroseobacter shibae (Prokaryotes > Bacteria > Alphaproteobacteria > Dinoroseobacter)
Derived from the reference map by orthology, which does not show that the pathway is active here.
Class: Metabolism > Amino acid metabolism

Serine is derived from 3-phospho-D-glycerate, an intermediate of glycolysis, and glycine is derived from serine. Threonine is an essential amino acid, which animals cannot synthesize. In bacteria and plants, threonine is derived from aspartate.

Serine biosynthesis, glycerate-3P => serine (module M00020, complete in this genome):
Step 1: 3-Phospho-D-glycerate <=> 3-Phosphonooxypyruvate. 3-Phospho-D-glycerate + NAD+ <=> 3-Phosphonooxypyruvate + NADH + H+ (R01513, EC 1.1.1.95). Catalysed by D-3-phosphoglycerate dehydrogenase / 2-oxoglutarate reductase: serA1 (Dshi_3318).
Step 2: 3-Phosphonooxypyruvate <=> O-Phospho-L-serine. O-Phospho-L-serine + 2-Oxoglutarate <=> 3-Phosphonooxypyruvate + L-Glutamate (R04173, EC 2.6.1.52). Catalysed by phosphoserine aminotransferase: serC (Dshi_3317).
Step 3: O-Phospho-L-serine => L-Serine. O-Phospho-L-serine + H2O <=> L-Serine + Orthophosphate (R00582, EC 3.1.3.3). Catalysed by phosphoserine phosphatase: serB (Dshi_3316).

Glycine cleavage system (module M00621, complete in this genome):
Step 1: Glycine + Lipoylprotein <=> [Protein]-S8-aminomethyldihydrolipoyllysine + CO2 (R03425, EC 1.4.4.2). Catalysed by glycine cleavage system P protein (glycine dehydrogenase): gcvP (Dshi_2680).
Step 2: [Protein]-S8-aminomethyldihydrolipoyllysine + Tetrahydrofolate <=> Dihydrolipoylprotein + 5,10-Methylenetetrahydrofolate + Ammonia (R04125, EC 2.1.2.10). Catalysed by glycine cleavage system T protein (aminomethyltransferase): gcvT2 (Dshi_2682).
Step 3: Dihydrolipoylprotein => Lipoylprotein. Dihydrolipoylprotein + NAD+ <=> Lipoylprotein + NADH + H+ (R03815, EC 1.8.1.4). Catalysed by dihydrolipoyl dehydrogenase: lpdV (Dshi_1811), lpdA (Dshi_1966), lpd (Dshi_2886).
Step 4: From the substrate of step 2: Glycine + Tetrahydrofolate => Ammonia + 5,10-Methylenetetrahydrofolate. Glycine + Tetrahydrofolate + NAD+ <=> 5,10-Methylenetetrahydrofolate + Ammonia + CO2 + NADH + H+ (R01221, EC 1.4.1.27). Catalysed by glycine cleavage system P protein (glycine dehydrogenase): gcvP; dihydrolipoyl dehydrogenase: lpdV, lpdA, lpd; glycine cleavage system T protein (aminomethyltransferase): gcvT2; glycine cleavage system H protein: gcvH (Dshi_2681).

Threonine biosynthesis, aspartate => homoserine => threonine (module M00018, partly present):
Step 1: L-Aspartate => 4-Phospho-L-aspartate. ATP + L-Aspartate <=> ADP + 4-Phospho-L-aspartate (R00480, EC 2.7.2.4). Catalysed by aspartate kinase: lysC (Dshi_2061).
Step 2: 4-Phospho-L-aspartate => L-Aspartate 4-semialdehyde. L-Aspartate 4-semialdehyde + Orthophosphate + NADP+ <=> 4-Phospho-L-aspartate + NADPH + H+ (R02291, EC 1.2.1.11). Catalysed by aspartate-semialdehyde dehydrogenase: asd (Dshi_3240).
Step 3: L-Aspartate 4-semialdehyde <=> L-Homoserine. L-Homoserine + NAD+ <=> L-Aspartate 4-semialdehyde + NADH + H+ (R01773, EC 1.1.1.3). Catalysed by homoserine dehydrogenase: Dshi_2273. Alternatively: L-Homoserine + NADP+ <=> L-Aspartate 4-semialdehyde + NADPH + H+ (R01775, EC 1.1.1.3). Catalysed by homoserine dehydrogenase: Dshi_2273.
Step 4: L-Homoserine => O-Phospho-L-homoserine. Reaction R01771. No gene is listed for this step.
Step 5: O-Phospho-L-homoserine => L-Threonine. O-Phospho-L-homoserine + H2O <=> L-Threonine + Orthophosphate (R01466, EC 4.2.3.1). Catalysed by threonine synthase: thrC (Dshi_1146).

Betaine degradation, bacteria, betaine => pyruvate (module M00975, partly present):
Step 1: Betaine => N,N-Dimethylglycine. Reaction R13016. No gene is listed for this step.
Step 2: N,N-Dimethylglycine => Sarcosine. N,N-Dimethylglycine + Tetrahydrofolate + Electron-transferring flavoprotein <=> Sarcosine + 5,10-Methylenetetrahydrofolate + Reduced electron-transferring flavoprotein (R01565, EC 1.5.8.4). Catalysed by dimethylglycine dehydrogenase: Dshi_1485, Dshi_2967.
Step 3: Sarcosine => Glycine. Sarcosine + H2O + Oxygen <=> Glycine + Formaldehyde + Hydrogen peroxide (R00610, EC 1.5.3.1). Catalysed by sarcosine oxidase, subunit alpha: soxA2 (Dshi_2115); sarcosine oxidase, subunit beta: soxB (Dshi_2117); sarcosine oxidase, subunit delta: Dshi_2116; sarcosine oxidase, subunit gamma: Dshi_2114. Alternatively: Sarcosine + Tetrahydrofolate + Oxygen <=> Glycine + 5,10-Methylenetetrahydrofolate + Hydrogen peroxide (R12967, EC 1.5.3.24). Catalysed by sarcosine oxidase, subunit alpha: soxA2; sarcosine oxidase, subunit beta: soxB; sarcosine oxidase, subunit delta: Dshi_2116; sarcosine oxidase, subunit gamma: Dshi_2114.
Step 4: Glycine <=> L-Serine. 5,10-Methylenetetrahydrofolate + Glycine + H2O <=> Tetrahydrofolate + L-Serine (R00945, EC 2.1.2.1). Catalysed by glycine hydroxymethyltransferase: glyA2 (Dshi_0821), glyA1 (Dshi_2113).
Step 5: L-Serine => Pyruvate. L-Serine <=> Pyruvate + Ammonia (R00220, EC 4.3.1.17, 4.3.1.19). Catalysed by L-serine dehydratase: Dshi_5008; threonine dehydratase: Dshi_0888, Dshi_2702, ilvA (Dshi_3473).

Further reactions:
  Betaine aldehyde => Betaine. Betaine aldehyde + NAD+ + H2O <=> Betaine + NADH + 2 H+ (R02565, EC 1.2.1.8). Catalysed by betaine-aldehyde dehydrogenase: Dshi_3717.
  Betaine aldehyde => Betaine. Betaine aldehyde + NADP+ + H2O <=> Betaine + NADPH + 2 H+ (R02566, EC 1.2.1.8). Catalysed by betaine-aldehyde dehydrogenase: Dshi_3717.
  L-Threonine <=> Glycine. L-Threonine <=> Glycine + Acetaldehyde (R00751, EC 4.1.2.48). Catalysed by threonine aldolase: Dshi_2144.
  Glycine <=> Glyoxylate. Glycine + 2-Oxoglutarate <=> Glyoxylate + L-Glutamate (R00372, EC 2.6.1.44). Catalysed by alanine-glyoxylate transaminase / serine-glyoxylate transaminase / serine-pyruvate transaminase: sgaA2 (Dshi_0887), Dshi_2090, Dshi_2489, sgaA1 (Dshi_3325).
  Creatine => Sarcosine. Creatine + H2O <=> Sarcosine + Urea (R01566, EC 3.5.3.3). Catalysed by creatinase: Dshi_2126.
  Glycine => 5-Aminolevulinate. Succinyl-CoA + Glycine <=> 5-Aminolevulinate + CoA + CO2 (R00830, EC 2.3.1.37). Catalysed by 5-aminolevulinate synthase: hemA2 (Dshi_1182), hemA3 (Dshi_3190), hemA1 (Dshi_3546).
  Glycine <=> L-Allothreonine. L-Allothreonine <=> Glycine + Acetaldehyde (R06171, EC 4.1.2.48). Catalysed by threonine aldolase: Dshi_2144.
  L-Threonine => 2-Oxobutanoate. L-Threonine <=> 2-Oxobutanoate + Ammonia (R00996, EC 4.3.1.19). Catalysed by threonine dehydratase: Dshi_0888, Dshi_2702, ilvA.
  L-Serine <=> Hydroxypyruvate. L-Serine + Pyruvate <=> Hydroxypyruvate + L-Alanine (R00585, EC 2.6.1.51). Catalysed by alanine-glyoxylate transaminase / serine-glyoxylate transaminase / serine-pyruvate transaminase: sgaA2, Dshi_2090, Dshi_2489, sgaA1.
  L-Serine <=> Glycine. L-Serine + Glyoxylate <=> Hydroxypyruvate + Glycine (R00588, EC 2.6.1.45). Catalysed by alanine-glyoxylate transaminase / serine-glyoxylate transaminase / serine-pyruvate transaminase: sgaA2, Dshi_2090, Dshi_2489, sgaA1.
  L-Serine => Phosphatidylserine. CDP-diacylglycerol + L-Serine <=> CMP + Phosphatidylserine (R01800, EC 2.7.8.8). Catalysed by CDP-diacylglycerol---serine O-phosphatidyltransferase: Dshi_2713.
  L-Serine => L-Tryptophan. L-Serine + Indoleglycerol phosphate <=> L-Tryptophan + D-Glyceraldehyde 3-phosphate + H2O (R02722, EC 4.2.1.20). Catalysed by tryptophan synthase alpha chain: trpA (Dshi_0952); tryptophan synthase beta chain: trpB (Dshi_1031).
  D-Glycerate <=> Hydroxypyruvate. D-Glycerate + NAD+ <=> Hydroxypyruvate + NADH + H+ (R01388, EC 1.1.1.81). Catalysed by glyoxylate/hydroxypyruvate reductase: Dshi_0590.
  D-Glycerate <=> Hydroxypyruvate. D-Glycerate + NADP+ <=> Hydroxypyruvate + NADPH + H+ (R01392, EC 1.1.1.79, 1.1.1.81). Catalysed by glyoxylate/hydroxypyruvate reductase: Dshi_0590.
  D-Glycerate => 2-Phospho-D-glycerate. D-Glycerate + ATP <=> 2-Phospho-D-glycerate + ADP (R08572, EC 2.7.1.165). Catalysed by glycerate 2-kinase: ttuD (Dshi_3046).
  2-Phospho-D-glycerate <=> 3-Phospho-D-glycerate (R01518, EC 5.4.2.12). Catalysed by 2,3-bisphosphoglycerate-independent phosphoglycerate mutase: ipgm (Dshi_0089).

Modules complete in this genome:
  Serine biosynthesis, glycerate-3P => serine (M00020)
  Glycine cleavage system (M00621)
